Organism: Methylophilales bacterium MBRS-H7. Proteins placed by automatic annotation (unreviewed entries).

Sub-pathway: 5-aminolevulinate from L-glutamyl-tRNA(Glu)
Step 1 of 2: glutamyl-tRNA reductase (EC 1.2.1.70). Genes: hemA (VI33_04135, A0A0H4J1L1)
  (S)-4-amino-5-oxopentanoate + tRNA(Glu) + NADP(+) = L-glutamyl-tRNA(Glu) + NADPH + H(+) [RHEA:12344]
Step 2 of 2: glutamate-1-semialdehyde 2,1-aminomutase (EC 5.4.3.8). Genes: hemL (VI33_03785, A0A0H4J292)
  (S)-4-amino-5-oxopentanoate = 5-aminolevulinate [RHEA:14265]

Sub-pathway: coproporphyrinogen-III from 5-aminolevulinate
Step 1 of 4: porphobilinogen synthase (EC 4.2.1.24). Genes: VI33_04170 (A0A0H4IY54)
  2 5-aminolevulinate = porphobilinogen + 2 H2O + H(+) [RHEA:24064]
Step 2 of 4: hydroxymethylbilane synthase (EC 2.5.1.61). Genes: hemC (VI33_03315, A0A0H4IZ43)
  4 porphobilinogen + H2O = hydroxymethylbilane + 4 NH4(+) [RHEA:13185]
Step 3 of 4: uroporphyrinogen-III synthase (EC 4.2.1.75). Genes: VI33_03320 (A0A0H4J151)
  hydroxymethylbilane = uroporphyrinogen III + H2O [RHEA:18965]
Step 4 of 4: uroporphyrinogen decarboxylase (EC 4.1.1.37). Genes: hemE (VI33_03800, A0A0H4IY01)
  uroporphyrinogen III + 4 H(+) = coproporphyrinogen III + 4 CO2 [RHEA:19865]

Sub-pathway: protoporphyrin-IX from protoporphyrinogen-IX
Step 1 of 1. Genes: VI33_01960 (A0A0H4IYF3)
  protoporphyrinogen IX + 3 A = protoporphyrin IX + 3 AH2 [RHEA:62000]

Pathway: protoporphyrin-IX biosynthesis (porphyrin-containing compound metabolism) in Methylophilales bacterium MBRS-H7.
